EMBL GEMs Desulfobacula toluolica Tol2: Histidine metabolism
Organism: Desulfobacula toluolica Tol2
13 reactions and 14 genes.
The model file names no subsystems; reactions are grouped by the subsystem or pathway that their identifiers have in BiGG, VMH, KEGG or MetaCyc, so a group may be only a fragment of its pathway.

reaction | equation | compartment | EC | gene rule | PMID
HISTP: Histidinol-phosphatase | H2O + L-Histidinol phosphate → L-Histidinol + Phosphate | cytosol | 3.1.3.15 | WP_014956661.1 or WP_014958275.1 or WP_014959345.1 | -
HISTD: Histidinol dehydrogenase | H2O + L-Histidinol + 2 NAD+ → 3 H+ + L-Histidine + 2 NADH | cytosol | 1.1.1.23 | WP_014959312.1 | -
HISDr: Histidase r | L-Histidine → Ammonium + Urocanate | cytosol | 4.3.1.3 | WP_014957320.1 or WP_014957350.1 | -
URCN: Urocanase | H2O + Urocanate → 4-Imidazolone-5-propanoate | cytosol | 4.2.1.49 | WP_014957349.1 | -
IZPN: Imidazolonepropionase | H2O + 4-Imidazolone-5-propanoate → H+ + N-Formimidoyl-L-glutamate | cytosol | 3.5.2.7 | WP_014957348.1 | -
NFORGLUAH: N-Formyl-L-glutamate amidohydrolase | H2O + N-Formyl-L-glutamate → Formate + L-Glutamate + 2 H+ | cytosol | 3.5.1.68 | - | -
PRPPS: Phosphoribosylpyrophosphate synthetase | ATP + Alpha-D-Ribose 5-phosphate ⇌ AMP + H+ + 5-Phospho-alpha-D-ribose 1-diphosphate | cytosol | 2.7.6.1 | WP_014956704.1 | -
ATPPRT: ATP phosphoribosyltransferase | ATP + 5-Phospho-alpha-D-ribose 1-diphosphate → Diphosphate + 1-(5-Phosphoribosyl)-ATP | cytosol | 2.4.2.17 | WP_014958958.1 | -
PRATPP: Phosphoribosyl-ATP pyrophosphatase | H2O + 1-(5-Phosphoribosyl)-ATP → H+ + Diphosphate + 1-(5-Phosphoribosyl)-AMP | cytosol | 3.6.1.31 | - | -
PRAMPC: Phosphoribosyl-AMP cyclohydrolase | H2O + 1-(5-Phosphoribosyl)-AMP → 1-(5-Phosphoribosyl)-5-[(5-phosphoribosylamino)methylideneamino]imidazole-4-carboxamide | cytosol | 3.5.4.19 | WP_014958959.1 | -
PRMICI: 1-(5-phosphoribosyl)-5-[(5-phosphoribosylamino)methylideneamino)imidazole-4-carboxamide isomerase | 1-(5-Phosphoribosyl)-5-[(5-phosphoribosylamino)methylideneamino]imidazole-4-carboxamide ⇌ 5-[(5-phospho-1-deoxyribulos-1-ylamino)methylideneamino]-1-(5-phosphoribosyl)imidazole-4-carboxamide | cytosol | 5.3.1.16 | WP_014958199.1 | -
IG3PS: Imidazole-glycerol-3-phosphate synthase | L-Glutamine + 5-[(5-phospho-1-deoxyribulos-1-ylamino)methylideneamino]-1-(5-phosphoribosyl)imidazole-4-carboxamide → 5-Amino-1-(5-Phospho-D-ribosyl)imidazole-4-carboxamide + D-erythro-1-(Imidazol-4-yl)glycerol 3-phosphate + L-Glutamate + H+ | cytosol | 4.1.3.- | WP_014959433.1 | -
IGPDH: Imidazoleglycerol-phosphate dehydratase | D-erythro-1-(Imidazol-4-yl)glycerol 3-phosphate → H2O + 3-(Imidazol-4-yl)-2-oxopropyl phosphate | cytosol | 4.2.1.19 | WP_014957831.1 | -